# LOC_Os03g09170 targets (part 6 of 10)

Organism: Oryza sativa Japonica Group
Source: PlantRegMap

Genes with the motif in their promoter, continued:
LOC_Os07g33050, LOC_Os07g48840, LOC_Os03g48890, LOC_Os08g43300, LOC_Os10g23980, LOC_Os10g05240, LOC_Os03g07170, LOC_Os04g26090, LOC_Os12g42739, LOC_Os06g26180, LOC_Os05g49320, LOC_Os02g28730, LOC_Os03g05900, LOC_Os09g14750, LOC_Os02g05030, LOC_Os11g04940, LOC_Os02g06584, LOC_Os01g04780, LOC_Os01g35170, LOC_Os05g05740, LOC_Os07g24420, LOC_Os05g43280, LOC_Os09g32430, LOC_Os01g59800, LOC_Os06g42250,
LOC_Os06g22800, LOC_Os12g05190, LOC_Os12g07480, LOC_Os01g51650, LOC_Os10g32150, LOC_Os10g04050, LOC_Os06g39480, LOC_Os02g54700, LOC_Os04g12550, LOC_Os03g62110, LOC_Os05g34730, LOC_Os04g20210, LOC_Os01g32940, LOC_Os04g40850, LOC_Os02g27870, LOC_Os01g63750, LOC_Os06g01860, LOC_Os02g36670, LOC_Os08g31340, LOC_Os01g45020, LOC_Os07g02120, LOC_Os08g42010, LOC_Os10g20230, LOC_Os11g19170, LOC_Os03g24680,
LOC_Os02g05130, LOC_Os12g37669, LOC_Os01g52490, LOC_Os08g37605, LOC_Os08g43430, LOC_Os11g39070, LOC_Os04g33180, LOC_Os06g13220, LOC_Os07g36720, LOC_Os12g37720, LOC_Os08g28690, LOC_Os10g08980, LOC_Os04g16900, LOC_Os03g33177, LOC_Os05g40640, LOC_Os08g02380, LOC_Os06g06610, LOC_Os06g43980, LOC_Os01g11880, LOC_Os02g35590, LOC_Os03g55730, LOC_Os12g37160, LOC_Os01g34620, LOC_Os06g25590, LOC_Os03g02060,
LOC_Os03g38804, LOC_Os03g34120, NAP1;2, LOC_Os07g28810, LOC_Os12g27460, LOC_Os01g13010, LOC_Os10g38510, LOC_Os10g41450, LOC_Os02g01660, LOC_Os04g21700, LOC_Os11g06030, LOC_Os06g23504, LOC_Os09g32880, LOC_Os01g10150, LOC_Os04g07350, LOC_Os10g01800, LOC_Os02g15830, LOC_Os05g08940, LOC_Os05g26540, LOC_Os02g33200, LOC_Os12g04424, LOC_Os01g16030, LOC_Os07g43140, LOC_Os04g31570, LOC_Os12g33050,
LOC_Os08g06560, LOC_Os04g27820, LOC_Os01g22150, LOC_Os03g17720, LOC_Os02g56219, LOC_Os04g55360, LOC_Os10g32880, LOC_Os11g24610, LOC_Os07g45080, LOC_Os10g31864, LOC_Os04g51180, LOC_Os03g08140, LOC_Os05g11710, LOC_Os10g25300, LOC_Os09g27430, LOC_Os04g44670, LOC_Os08g33620, LOC_Os04g16440, LOC_Os06g40540, LOC_Os11g20500, LOC_Os01g13200, LOC_Os12g14290, LOC_Os10g26164, LOC_Os06g06190, LOC_Os01g23970,
LOC_Os07g16830, LOC_Os06g06170, LOC_Os04g27850, LOC_Os01g50730, LOC_Os11g17980, LOC_Os03g53440, LOC_Os08g06630, LOC_Os03g44440, LOC_Os08g40200, LOC_Os03g03420, LOC_Os11g35870, LOC_Os01g38440, LOC_Os03g06710, LOC_Os03g10870, LOC_Os11g01350, LOC_Os09g02350, LOC_Os01g74180, LOC_Os04g04730, LOC_Os08g37240, LOC_Os09g16420, LOC_Os12g03080, LOC_Os09g31060, LOC_Os05g25920, LOC_Os03g44910, LOC_Os05g13360,
LOC_Os04g37890, LOC_Os09g16080, LOC_Os01g53230, LOC_Os09g29350, LOC_Os11g09140, LOC_Os08g03790, ChrUn.fgenesh.gene.91, LOC_Os03g35849, LOC_Os11g14170, LOC_Os02g07120, LOC_Os03g57349, LOC_Os01g56910, LOC_Os03g46190, LOC_Os05g43070, LOC_Os09g27090, LOC_Os02g56760, LOC_Os02g26820, LOC_Os07g43310, LOC_Os05g48510, LOC_Os08g33200, LOC_Os02g21580, LOC_Os01g10580, LOC_Os05g33660, LOC_Os02g36990, LOC_Os01g62620,
LOC_Os07g15540, LOC_Os06g42070, LOC_Os10g35070, LOC_Os02g19330, LOC_Os12g38230, LOC_Os11g38880, LOC_Os08g44080, LOC_Os06g40740, GA20OX3, LOC_Os07g26320, LOC_Os04g29400, LOC_Os03g22460, LOC_Os05g41620, LOC_Os02g24740, LOC_Os11g38020, LOC_Os04g39720, LOC_Os06g20840, LOC_Os02g45810, LOC_Os01g18770, LOC_Os01g69150, LOC_Os12g11990, LOC_Os12g27480, LOC_Os06g45330, LOC_Os11g22110, LOC_Os09g02840,
LOC_Os02g38990, LOC_Os03g46750, LOC_Os07g31430, LOC_Os08g36230, LOC_Os05g05870, LOC_Os08g33170, LOC_Os08g01510, LOC_Os01g23380, LOC_Os12g10200, LOC_Os01g66620, LOC_Os08g10244, LOC_Os10g29750, LOC_Os12g35010, LOC_Os05g44060, LOC_Os01g64990, LOC_Os12g13160, LOC_Os06g10770, LOC_Os04g28880, LOC_Os04g23689, LOC_Os06g19820, LOC_Os12g39970, LOC_Os12g43220, LOC_Os10g12720, LOC_Os12g43370, LOC_Os01g48290,
LOC_Os12g40970, LOC_Os07g35990, LOC_Os07g46000, LOC_Os02g18720, LOC_Os04g01830, LOC_Os04g39800, LOC_Os11g08360, LOC_Os10g09950, LOC_Os11g18300, LOC_Os02g17340, LOC_Os03g27200, LOC_Os12g18080, LOC_Os05g33460, LOC_Os02g25890, LOC_Os02g20880, LOC_Os10g30200, LOC_Os11g39380, LOC_Os03g52840, LOC_Os11g40200, LOC_Os06g13700, LOC_Os06g41690, LOC_Os06g24640, LOC_Os08g13450, LOC_Os09g39330, LOC_Os12g04690,
LOC_Os11g02450, LOC_Os08g11060, LOC_Os12g03670, LOC_Os01g60150, LOC_Os09g24660, LOC_Os05g38219, CFL1, LOC_Os09g12080, LOC_Os06g50679, LOC_Os05g02460, LOC_Os04g11720, LOC_Os04g29040, LOC_Os01g53170, LOC_Os10g01460, LOC_Os01g68545, LOC_Os11g44030, LOC_Os07g44940, LOC_Os09g32750, LOC_Os08g25950, LOC_Os04g33460, LOC_Os08g35850, LOC_Os04g51360, LOC_Os05g13850, LOC_Os12g22270, LOC_Os01g56080,
LOC_Os02g28770, LOC_Os12g12960, LOC_Os07g10340, LOC_Os03g56590, LOC_Os01g14380, LOC_Os12g13030, LOC_Os06g21830, LOC_Os03g32200, LOC_Os03g55980, LOC_Os05g09708, LOC_Os09g36510, LOC_Os05g37780, LOC_Os09g39034, LOC_Os08g23440, LOC_Os01g14880, LOC_Os01g09310, LOC_Os01g03050, LOC_Os08g27060, LOC_Os01g53870, LOC_Os09g21460, LOC_Os09g10860, LOC_Os07g05520, LOC_Os01g69210, LOC_Os03g38670, LOC_Os01g60750,
LOC_Os02g55280, LOC_Os09g18040, LOC_Os06g40770, LOC_Os01g08570, LOC_Os07g49020, LOC_Os09g24610, LOC_Os05g29150, LOC_Os01g34610, LOC_Os05g32250, LOC_Os08g37800, LOC_Os12g26020, LOC_Os03g23030, LOC_Os05g16640, LOC_Os03g32930, LOC_Os08g29669, LOC_Os11g47494, LOC_Os02g03720, LOC_Os01g73040, LOC_Os12g34260, LOC_Os05g19900, LOC_Os02g14620, LOC_Os08g25360, LOC_Os04g39210, LOC_Os05g02040, LOC_Os02g01810,
LOC_Os07g23244, LOC_Os10g12300, LOC_Os05g17560, LOC_Os09g39640, LOC_Os02g02950, LOC_Os09g17670, LOC_Os01g17180, LOC_Os06g01370, LOC_Os04g07330, LOC_Os12g21750, LOC_Os11g16440, LOC_Os12g37630, LOC_Os09g32360, LOC_Os09g32690, LOC_Os07g44730, LOC_Os12g38300, LOC_Os03g46134, LOC_Os01g67700, LOC_Os10g16850, LOC_Os03g39598, LOC_Os04g52760, LOC_Os01g51660, LOC_Os10g35580, LOC_Os08g29690, LOC_Os04g21900,
LOC_Os02g19300, LOC_Os02g31980, LOC_Os01g38690, LOC_Os07g09814, LOC_Os04g01980, LOC_Os12g01290, LOC_Os06g02110, LOC_Os07g02410, LOC_Os03g55240, LOC_Os11g05400, LOC_Os03g62210, LOC_Os02g20460, LOC_Os10g31350, LOC_Os03g15610, LOC_Os06g39880, LOC_Os01g14330, LOC_Os02g05360, LOC_Os02g29500, LOC_Os05g29170, LOC_Os11g32410, LOC_Os08g33130, LOC_Os12g07020, LOC_Os05g43800, LOC_Os10g21500, LOC_Os05g03780,
LOC_Os06g15180, LOC_Os09g22490, LOC_Os02g32130, LOC_Os11g37710, LOC_Os02g21880, LOC_Os05g23700, LOC_Os01g56130, LOC_Os01g55900, LOC_Os02g48510, LOC_Os02g36250, LOC_Os07g31250, LOC_Os09g32380, LOC_Os02g24150, LOC_Os11g29260, LOC_Os10g28914, LOC_Os10g06360, LOC_Os04g14970, LOC_Os01g17000, LOC_Os06g40790, LOC_Os09g31438, LOC_Os01g45770, LOC_Os05g11780, LOC_Os01g67720, LOC_Os04g52570, LOC_Os03g55380,
LOC_Os11g15570, LOC_Os02g55400, LOC_Os11g37910, LOC_Os03g51840, LOC_Os05g40230, LOC_Os04g27050, LOC_Os03g58020, LOC_Os08g16050, LOC_Os02g53270, LOC_Os07g40730, LOC_Os07g49090, LOC_Os01g67930, LOC_Os10g34280, LOC_Os07g32412, LOC_Os06g19620, LOC_Os11g04220, LOC_Os05g49930, LOC_Os01g02170, LOC_Os04g12890, LOC_Os08g14640, LOC_Os03g13310, LOC_Os09g38740, LOC_Os06g13050, LOC_Os03g26830, LOC_Os10g22030,
LOC_Os09g28190, LOC_Os03g63660, LOC_Os09g11440, LOC_Os06g09830, LOC_Os05g04840, LOC_Os06g01010, LOC_Os09g39950, LOC_Os03g46650, LOC_Os01g24790, LOC_Os06g26340, LOC_Os09g20520, LOC_Os07g08710, LOC_Os06g07640, LOC_Os05g30220, LOC_Os02g58070, LOC_Os07g12400, LOC_Os01g15510, LOC_Os03g07310, LOC_Os10g03530, LOC_Os05g11550, LOC_Os07g12110, LOC_Os09g24680, LOC_Os09g24440, LOC_Os01g21585, LOC_Os07g03418,
LOC_Os11g42910, LOC_Os01g09110, LOC_Os08g40810, LOC_Os10g28780, LOC_Os09g32095, LOC_Os12g39030, LOC_Os04g04070, LOC_Os06g45410, LOC_Os05g16860, LOC_Os09g14160, LOC_Os12g37960, LOC_Os05g39750, LOC_Os02g39155, LOC_Os12g01180, LOC_Os01g39780, LOC_Os04g46360, LOC_Os01g52080, LOC_Os05g38210, LOC_Os01g52200, LOC_Os04g37630, LOC_Os11g13660, LOC_Os12g38880, LOC_Os03g12120, LOC_Os12g15450, LOC_Os02g32780,
LOC_Os10g39060, LOC_Os08g31740, LOC_Os01g67770, LOC_Os03g41920, LOC_Os01g16200, LOC_Os04g16150, LOC_Os11g14300, LOC_Os08g39140, LOC_Os06g43270, LOC_Os03g25690, LOC_Os04g55760, LOC_Os12g13720, LOC_Os04g47590, LOC_Os12g16830, LOC_Os08g02530, LOC_Os05g22660, LOC_Os09g36050, LOC_Os12g13870, LOC_Os05g11870, LOC_Os05g02640, LOC_Os05g49940, LOC_Os05g18780, LOC_Os12g03130, LOC_Os02g10630, LOC_Os08g10280,
LOC_Os11g45560, LOC_Os02g32000, LOC_Os01g41700, LOC_Os07g47470, LOC_Os07g26410, LOC_Os01g57510, LOC_Os08g23090, LOC_Os11g14610, LOC_Os11g38390, LOC_Os01g54600, LOC_Os01g09340, LOC_Os04g48570, RPL7A-1, LOC_Os08g30095, LOC_Os12g18729, LOC_Os02g38830, LOC_Os03g60400, LOC_Os02g56710, LOC_Os03g32030, LOC_Os01g01830, LOC_Os11g46200, LOC_Os03g59350, LOC_Os01g27160, LOC_Os12g21740, LOC_Os04g22230,
LOC_Os01g65260, LOC_Os07g39110, LOC_Os05g03550, LOC_Os11g18160, LOC_Os06g33600, LOC_Os12g30320, LOC_Os06g01510, LOC_Os07g11340, LOC_Os01g73070, LOC_Os01g21100, LOC_Os01g35880, LOC_Os10g41430, LOC_Os12g03580, LOC_Os06g39550, LOC_Os01g25189, LOC_Os09g30412, LOC_Os03g31134, LOC_Os07g13580, LOC_Os04g06144, LOC_Os04g34580, LOC_Os07g49530, LOC_Os02g48530, LOC_Os06g39530, ChrSy.fgenesh.gene.27, LOC_Os11g11650,
LOC_Os12g07620, LOC_Os04g56810, LOC_Os05g43670, LOC_Os12g07590, LOC_Os04g41100, LOC_Os10g18560, LOC_Os05g23030, LOC_Os03g49750, LOC_Os06g49870, LOC_Os05g43680, LOC_Os01g34360, LOC_Os12g25760, ChrSy.fgenesh.gene.51, LOC_Os12g02880, LOC_Os11g32390, LOC_Os03g47570, LOC_Os04g12450, LOC_Os03g22750, LOC_Os01g53450, LOC_Os01g38450, LOC_Os02g41590, LOC_Os12g41840, LOC_Os09g30030, LOC_Os07g06990, LOC_Os07g26380,
LOC_Os07g39070, LOC_Os01g41920, LOC_Os07g02720, LOC_Os02g04230, LOC_Os06g34400, LOC_Os11g04920, LOC_Os01g16210, LOC_Os01g25610, LOC_Os04g25280, LOC_Os04g08640, LOC_Os04g22940, LOC_Os05g10754, LOC_Os03g19436, LOC_Os03g14915, LOC_Os03g44670, LOC_Os02g30340, LOC_Os09g03230, LOC_Os03g62220, LOC_Os12g12750, LOC_Os11g32090, LOC_Os11g36440, LOC_Os01g38290, LOC_Os02g02380, LOC_Os06g50360, LOC_Os07g45830,
LOC_Os04g57750, LOC_Os03g31340, LOC_Os08g30180, LOC_Os05g18150, LOC_Os01g39080, LOC_Os11g04950, LOC_Os11g09720, LOC_Os01g10310, LOC_Os01g12464, LOC_Os01g22720, LOC_Os10g11730, LOC_Os08g37080, LOC_Os02g37000, LOC_Os01g36380, LOC_Os03g51495, LOC_Os05g07010, LOC_Os08g11970, LOC_Os11g05562, LOC_Os01g53340, LOC_Os03g17270, LOC_Os07g05110, LOC_Os12g15430, LOC_Os03g59370, LOC_Os04g17200, LOC_Os05g07000,
LOC_Os05g50400, LOC_Os12g43290, LOC_Os10g22670, LOC_Os01g45659, LOC_Os09g25350, LOC_Os04g34640, LOC_Os01g44320, LOC_Os10g21870, LOC_Os11g41000, LOC_Os06g15370, LOC_Os01g38000, LOC_Os06g23180, LOC_Os04g58350, LOC_Os12g06650, LOC_Os02g36749, LOC_Os11g30450, LOC_Os01g62360, LOC_Os05g45270, LOC_Os05g46540, LOC_Os05g05470, LOC_Os04g13150, LOC_Os03g04260, LOC_Os11g46010, LOC_Os11g08660, LOC_Os12g33020,
LOC_Os05g48040, LOC_Os08g05780, LOC_Os09g09290, LOC_Os08g30170, LOC_Os03g12580, LOC_Os04g53544, LOC_Os03g18170, LOC_Os12g06420, LOC_Os02g08050, LOC_Os11g03920, LOC_Os04g52540, LOC_Os12g32280, LOC_Os07g01710, LOC_Os03g38140, LOC_Os02g06540, LOC_Os02g49910, LOC_Os07g49130, LOC_Os07g16920, LOC_Os02g16740, LOC_Os09g03210, LOC_Os07g38940, LOC_Os07g42610, LOC_Os06g05790, LOC_Os03g06950, LOC_Os05g16889,
LOC_Os09g36020, LOC_Os03g06510, LOC_Os06g11420, LOC_Os08g39380, LOC_Os02g01332, LOC_Os10g38460, LOC_Os12g17120, LOC_Os08g15860, LOC_Os04g36890, LOC_Os03g47110, LOC_Os03g50300, LOC_Os08g38640, LOC_Os02g14610, LOC_Os05g42120, LOC_Os01g13590, LOC_Os04g20950, LOC_Os10g41810, LOC_Os02g47160, LOC_Os07g36810, LOC_Os01g46680, LOC_Os01g10240, LOC_Os02g20940, LOC_Os01g33650, LOC_Os02g36940, LOC_Os03g12238,
LOC_Os05g30950, LOC_Os07g39220, LOC_Os08g31660, LOC_Os12g32820, LOC_Os03g48140, LOC_Os11g38850, LOC_Os12g15560, LOC_Os09g26750, LOC_Os05g09590, LOC_Os08g35900, LOC_Os07g06800, LOC_Os08g40820, LOC_Os03g15370, LOC_Os12g26190, LOC_Os05g07180, LOC_Os04g40900, LOC_Os07g03690, LOC_Os09g17380, LOC_Os05g15300, LOC_Os03g17850, LOC_Os05g06070, LOC_Os04g12460, LOC_Os07g06750, LOC_Os11g41350, LOC_Os11g01540,
LOC_Os02g03140, LOC_Os03g57680, LOC_Os04g05280, LOC_Os04g37430, LOC_Os04g02940, LOC_Os07g45810, LOC_Os01g61870, LOC_Os12g07870, LOC_Os03g25850, LOC_Os04g08034, LOC_Os03g53660, LOC_Os06g28600, LOC_Os01g73550, LOC_Os01g12110, LOC_Os12g04880, LOC_Os02g03440, LOC_Os06g34710, LOC_Os03g05225, LOC_Os01g14180, LOC_Os02g35610, LOC_Os06g23100, LOC_Os03g07970, LOC_Os03g44660, LOC_Os07g01030, LOC_Os12g13130,
LOC_Os07g35330, LOC_Os04g18790, LOC_Os03g42750, LOC_Os07g03368, LOC_Os03g59190, LOC_Os12g30950, LOC_Os01g16970, LOC_Os04g03910, LOC_Os08g16800, LOC_Os02g13130, LOC_Os06g04540, LOC_Os01g08160, LOC_Os06g28730, LOC_Os06g41200, LOC_Os09g30060, LOC_Os03g47640, LOC_Os05g25460, LOC_Os03g24530, LOC_Os01g34080, LOC_Os07g06980, LOC_Os06g04734, LOC_Os05g20160, LOC_Os11g47870, LOC_Os05g17650, LOC_Os10g19850,
LOC_Os10g07310, LOC_Os03g58650, LOC_Os03g50410, LOC_Os01g10610, LOC_Os03g13579, LOC_Os10g42100, LOC_Os06g43790, LOC_Os06g41650, LOC_Os02g46980, LOC_Os04g27380, LOC_Os03g02939, LOC_Os08g36570, LOC_Os05g04070, LOC_Os02g12290, LOC_Os10g31000, LOC_Os07g36520, LOC_Os10g09880, LOC_Os06g16450, LOC_Os10g25200, LOC_Os04g39260, LOC_Os05g07100, LOC_Os07g01730, LOC_Os09g23480, LOC_Os03g46710, LOC_Os03g06200,
LOC_Os01g69140, LOC_Os08g36660, LOC_Os03g62490, LOC_Os10g30230, LOC_Os06g49730, LOC_Os03g08410, LOC_Os12g35040, LOC_Os10g35250, LOC_Os08g24330, LOC_Os04g18140, LOC_Os09g37910, LOC_Os02g05610, LOC_Os05g19520, LOC_Os06g19650, LOC_Os03g25260, LOC_Os10g33600, LOC_Os11g37340, LOC_Os02g08170, LOC_Os12g43300, LOC_Os06g06780, LOC_Os10g40280, LOC_Os10g39310, LOC_Os09g21360, LOC_Os12g41880, LOC_Os05g01960,
LOC_Os01g63710, LOC_Os03g63540, LOC_Os01g16900, LOC_Os12g11010, LOC_Os02g57510, LOC_Os06g49570, LOC_Os01g28170, LOC_Os04g43580, LOC_Os01g20206, ChrUn.fgenesh.gene.39, LOC_Os11g43620, LOC_Os03g11440, LOC_Os06g39670, LOC_Os11g45290, LOC_Os10g18510, LOC_Os12g37620, LOC_Os12g11690, LOC_Os09g30310, LOC_Os09g29080, LOC_Os11g45540, LOC_Os01g14890, LOC_Os11g31220, LOC_Os05g18350, LOC_Os05g41640, LOC_Os06g43630,
LOC_Os04g49840, LOC_Os06g05910, LOC_Os01g19340, LOC_Os04g34040, LOC_Os04g14270, LOC_Os04g06280, LOC_Os07g43200, LOC_Os03g60992, LOC_Os01g67180, LOC_Os06g34420, LOC_Os03g11540, LOC_Os04g54840, LOC_Os05g16450, LOC_Os01g16590, LOC_Os11g03670, LOC_Os01g05390, LOC_Os11g33330, LOC_Os03g58320, LOC_Os01g46720, LOC_Os09g29990, LOC_Os03g04330, LOC_Os10g41330, LOC_Os03g13930, LOC_Os05g38780, LOC_Os01g51390,
LOC_Os10g40790, LOC_Os06g07440, LOC_Os09g34930, LOC_Os09g20560, LOC_Os06g40700, LOC_Os05g10290, LOC_Os01g74060, LOC_Os01g10480, LOC_Os12g08810, LOC_Os07g47480, LOC_Os06g44770, LOC_Os09g21270, LOC_Os06g05880, LOC_Os10g26730, LOC_Os02g42070, LOC_Os09g21810, LOC_Os06g42660, LOC_Os08g33920, LOC_Os10g22660, LOC_Os12g11300, LOC_Os04g37510, LOC_Os02g09670, LOC_Os07g38910, LOC_Os04g36050, LOC_Os09g23650,
LOC_Os12g41620, LOC_Os01g13080, LOC_Os09g26330, LOC_Os02g51780, LOC_Os01g61960, LOC_Os07g17570, LOC_Os06g20190, LOC_Os08g02540, LOC_Os07g04620, LOC_Os07g36465, LOC_Os07g40930, LOC_Os01g73180, LOC_Os08g17620, LOC_Os02g50270, LOC_Os01g45260, LOC_Os05g37050, GATA15, LOC_Os08g44660, LOC_Os09g13830, LOC_Os01g70470, LOC_Os12g12664, LOC_Os01g59710, LOC_Os10g40010, LOC_Os05g35360, LOC_Os04g51540,
LOC_Os07g34410, LOC_Os04g32570, LOC_Os02g30070, LOC_Os11g20270, LOC_Os10g41800, LOC_Os01g36064, LOC_Os09g32300, LOC_Os10g18180, LOC_Os03g36670, LOC_Os04g23040, LOC_Os03g29140, LOC_Os02g17370, LOC_Os07g43260, LOC_Os08g42550, LOC_Os10g21390, LOC_Os03g04270, LOC_Os12g38890, LOC_Os09g39910, LOC_Os06g29100, LOC_Os05g51640, LOC_Os03g18360, LOC_Os05g05220, LOC_Os06g01130, LOC_Os03g45180, LOC_Os07g02280,
LOC_Os01g55250, LOC_Os04g57190, LOC_Os12g26370, LOC_Os02g53390, LOC_Os08g44240, LOC_Os05g30490, LOC_Os11g05230, LOC_Os11g18070, LOC_Os10g26290, LOC_Os01g72980, LOC_Os01g70220, LOC_Os08g31190, LOC_Os11g14090, LOC_Os07g46410, LOC_Os08g45120, LOC_Os06g39510, LOC_Os08g19240, LOC_Os08g11760, LOC_Os01g47270, LOC_Os08g13390, LOC_Os09g37012, LOC_Os01g08830, LOC_Os09g35010, LOC_Os02g19850, LOC_Os08g12590,
LOC_Os01g63910, LOC_Os07g08170, LOC_Os12g31880, LOC_Os11g18830, LOC_Os10g02610, LOC_Os02g45090, LOC_Os11g27480, LOC_Os12g42860, LOC_Os10g33070, LOC_Os12g07820, LOC_Os09g10470, LOC_Os02g26140, LOC_Os03g41339, LOC_Os11g02760, LOC_Os10g06810, LOC_Os03g18580, LOC_Os04g54850, LOC_Os07g05320, LOC_Os08g34660, LOC_Os06g11740, LOC_Os07g04830, LOC_Os12g35260, LOC_Os12g25350, LOC_Os07g10210, LOC_Os11g06650,
LOC_Os08g09320, LOC_Os05g27950, LOC_Os06g12370, LOC_Os05g51870, LOC_Os01g40690, LOC_Os07g48820, LOC_Os01g54784, LOC_Os01g62730, LOC_Os03g25840, LOC_Os12g06030, LOC_Os07g16170, LOC_Os02g20270, LOC_Os03g63550, LOC_Os07g13120, LOC_Os11g05850, LOC_Os07g05180, LOC_Os10g28130, LOC_Os02g14120, LOC_Os08g42040, LOC_Os12g30750, LOC_Os12g22600, LOC_Os08g41840, LOC_Os07g07370, LOC_Os01g18070, LOC_Os02g06340,
LOC_Os02g45890, LOC_Os01g03650, LOC_Os09g11350, LOC_Os01g49890, LOC_Os02g20150, LOC_Os06g45930, LOC_Os08g09110, LOC_Os03g05010, LOC_Os01g73120, LOC_Os12g10450, LOC_Os01g07260, LOC_Os09g38890, LOC_Os05g20920, LOC_Os02g44124, LOC_Os03g30800, LOC_Os07g18290, LOC_Os05g48560, LOC_Os02g43620, LOC_Os11g12190, LOC_Os05g37140, LOC_Os06g07960, LOC_Os11g33210, LOC_Os04g35030, LOC_Os04g53550, LOC_Os01g73810,
LOC_Os12g23450, LOC_Os12g26670, LOC_Os10g34540, LOC_Os02g50570, LOC_Os02g17250, LOC_Os02g08540, LOC_Os09g12640, LOC_Os05g48310, LOC_Os11g34200, LOC_Os09g37880, LOC_Os03g41580, LOC_Os08g35920, LOC_Os09g26900, LOC_Os04g31580, LOC_Os02g03090, LOC_Os01g25270, LOC_Os03g10900, LOC_Os04g46010, LOC_Os08g32900, LOC_Os12g10960, LOC_Os06g04560, LOC_Os08g22354, LOC_Os07g36100, LOC_Os03g41300, LOC_Os09g36870,
LOC_Os07g22240, LOC_Os07g01020, LOC_Os03g56300, LOC_Os05g13860, LOC_Os05g39290, LOC_Os02g01020, LOC_Os05g37610, LOC_Os12g42820, LOC_Os09g32510, LOC_Os06g08180, LOC_Os09g39380, LOC_Os02g08080, LOC_Os07g15040, LOC_Os07g42960, LOC_Os06g11640, LOC_Os08g11170, LOC_Os06g37050, LOC_Os09g15560, LOC_Os12g12170, LOC_Os01g51230, LOC_Os09g19690, LOC_Os06g43080, LOC_Os06g03620, LOC_Os03g53620, LOC_Os03g54880,
LOC_Os07g44850, LOC_Os04g24180, LOC_Os01g10040, LOC_Os05g02400, LOC_Os02g58530, LOC_Os06g31340, LOC_Os06g46100, LOC_Os06g39200, LOC_Os06g04399, LOC_Os09g08820, LOC_Os08g24740, LOC_Os01g26080, LOC_Os07g08060, LOC_Os08g03590, LOC_Os03g27260, LOC_Os05g04850, LOC_Os02g34220, LOC_Os11g47360, LOC_Os06g40440, LOC_Os10g42760, LOC_Os04g11440, LOC_Os03g59540, LOC_Os01g67420, LOC_Os01g43700, LOC_Os10g28970,
LOC_Os09g32860, LOC_Os04g21980, LOC_Os04g46110, LOC_Os03g49570, LOC_Os03g47460, LOC_Os04g17660, LOC_Os03g07440, LOC_Os11g35060, LOC_Os02g54570, LOC_Os03g24180, LOC_Os06g13950, LOC_Os01g44180, LOC_Os02g08070, LOC_Os07g31720, LOC_Os10g34180, LOC_Os12g17290, LOC_Os04g22700, LOC_Os06g07590, LOC_Os10g06650, LOC_Os02g04070, LOC_Os04g14250, LOC_Os08g35740, LOC_Os12g28480, LOC_Os03g49524, LOC_Os04g33550,
LOC_Os05g41720, LOC_Os03g04390, LOC_Os12g03190, LOC_Os09g16390, LOC_Os08g10740, LOC_Os08g41810, LOC_Os12g41300, LOC_Os10g21660, LOC_Os09g24770, LOC_Os11g31120, LOC_Os10g42404, LOC_Os06g01720, LOC_Os09g24690, LOC_Os04g03530, LOC_Os05g35780, LOC_Os06g22210, LOC_Os07g22890, LOC_Os05g30550, LOC_Os03g48010, LOC_Os05g24080, LOC_Os10g41070, LOC_Os02g33010, LOC_Os07g04240, LOC_Os08g32090, LOC_Os03g09950,
LOC_Os10g41340, LOC_Os11g09418, LOC_Os03g04169, LOC_Os09g19950, LOC_Os05g44792, LOC_Os02g55010, LOC_Os12g36750, LOC_Os03g38790, LOC_Os05g28940, LOC_Os04g20590, LOC_Os09g21080, LOC_Os07g40820, LOC_Os04g49580, LOC_Os10g17110, LOC_Os07g41680, LOC_Os06g16220, LOC_Os03g37620, LOC_Os03g46930, LOC_Os04g29350, LOC_Os11g26330, LOC_Os09g16070, LOC_Os06g10430, LOC_Os01g12950, LOC_Os10g26240, LOC_Os01g39464,
LOC_Os06g22280, LOC_Os11g28390, LOC_Os06g46120, LOC_Os06g50890, LOC_Os06g44150, LOC_Os08g40080, LOC_Os11g31020, LOC_Os03g17670, LOC_Os02g15270, LOC_Os10g22190, LOC_Os12g38430, LOC_Os10g30870, LOC_Os09g32370, LOC_Os01g38800, LOC_Os03g21940, LOC_Os08g32260, LOC_Os02g17870, LOC_Os02g49530, LOC_Os02g42090, LOC_Os10g40120, LOC_Os04g31140, LOC_Os12g13460, LOC_Os04g29780, LOC_Os08g23910, LOC_Os06g22840,
LOC_Os06g20440, LOC_Os05g26320, LOC_Os05g25960, LOC_Os05g07890, LOC_Os12g03090, LOC_Os12g44320, LOC_Os07g39540, LOC_Os05g15780, LOC_Os06g30980, LOC_Os07g06410, LOC_Os01g55920, LOC_Os11g33950, LOC_Os07g31090, LOC_Os01g14926, LOC_Os05g01880, LOC_Os03g03890, LOC_Os11g35550, LOC_Os11g38510, LOC_Os03g33012, LOC_Os09g01900, LOC_Os07g29730, LOC_Os08g09715, LOC_Os05g10330, LOC_Os04g01150, LOC_Os03g57540,
LOC_Os12g13450, LOC_Os10g30250, LOC_Os12g35990, LOC_Os10g17120, LOC_Os08g01600, LOC_Os03g22730, LOC_Os03g10224, LOC_Os10g17980, LOC_Os02g48964, LOC_Os07g30810, LOC_Os06g07380, LOC_Os05g37650, LOC_Os08g21920, LOC_Os01g61250, LOC_Os12g28300, LOC_Os10g34670, LOC_Os10g33520, LOC_Os11g30030, LOC_Os10g03270, LOC_Os02g56910, LOC_Os05g30440, LOC_Os09g22330, LOC_Os09g07890, LOC_Os12g33820, LOC_Os06g42460,
LOC_Os03g54910, LOC_Os05g03520, LOC_Os05g26610, LOC_Os05g38330, LOC_Os06g24160, LOC_Os01g67280, LOC_Os07g34620, LOC_Os09g04710, LOC_Os03g48580, LOC_Os02g34820, LOC_Os05g43240, LOC_Os11g40760, LOC_Os08g09680, LOC_Os06g40240, LOC_Os01g53294, LOC_Os09g16940, LOC_Os05g41980, LOC_Os06g36770, LOC_Os04g05870, LOC_Os01g57900, LOC_Os10g03430, LOC_Os08g28800, LOC_Os02g43930, LOC_Os03g40180, LOC_Os05g40000,
LOC_Os09g14170, LOC_Os03g31120, LOC_Os01g56070, LOC_Os05g08420, LOC_Os11g45150, LOC_Os10g09290, LOC_Os08g16170, LOC_Os12g19549, LOC_Os06g42290, LOC_Os01g60020, LOC_Os02g28250, LOC_Os10g36210, LOC_Os03g03900, LOC_Os05g44340, LOC_Os03g53760, LOC_Os03g47614, LOC_Os09g25370, LOC_Os09g20440, LOC_Os01g57420, LOC_Os12g20090, LOC_Os12g26300, LOC_Os01g13660, LOC_Os08g25280, LOC_Os06g43890, LOC_Os08g08170,
LOC_Os10g08014, LOC_Os09g19734, LOC_Os02g43010, LOC_Os06g47850, LOC_Os04g28640, LOC_Os02g40250, LOC_Os11g08020, LOC_Os01g64530, LOC_Os01g71050, LOC_Os01g20894, LOC_Os04g56730, LOC_Os05g43180, LOC_Os04g59040, LOC_Os03g02230, LOC_Os10g33360, LOC_Os07g23140, LOC_Os08g08120, LOC_Os05g22460, LOC_Os01g41970, LOC_Os12g40180, LOC_Os04g49270, LOC_Os04g08650, LOC_Os03g45500, ChrUn.fgenesh.gene.74, LOC_Os12g25470,
LOC_Os01g06150, LOC_Os10g32990, LOC_Os03g55784, LOC_Os02g55020, LOC_Os10g22850, LOC_Os08g37280, LOC_Os03g03210, LOC_Os05g16380, LOC_Os05g39170, LOC_Os06g17260, LOC_Os02g58060, LOC_Os07g13770, LOC_Os06g13410, LOC_Os07g03250, LOC_Os01g73800, ChrUn.fgenesh.gene.81, LOC_Os08g26800, LOC_Os10g08840, LOC_Os05g09650, LOC_Os04g34050, LOC_Os05g06830, LOC_Os06g44970, LOC_Os11g14930, LOC_Os06g31760, LOC_Os11g14320,
LOC_Os09g32520, LOC_Os01g68524, LOC_Os09g34250, LOC_Os02g34560, LOC_Os01g59520, LOC_Os11g39360, LOC_Os05g19320, LOC_Os11g01050, LOC_Os10g29340, LOC_Os02g29490, LOC_Os12g27050, LOC_Os08g15970, LOC_Os06g38310, LOC_Os09g20810, LOC_Os04g04254, LOC_Os08g40350, LOC_Os09g01050, LOC_Os01g26130, LOC_Os03g29980, LOC_Os01g72930, LOC_Os09g04508, LOC_Os09g01800, LOC_Os02g21640, LOC_Os07g36670, LOC_Os11g07590,
LOC_Os04g35200, LOC_Os10g36610, LOC_Os03g06760, LOC_Os12g42960, LOC_Os06g51130, LOC_Os01g34810, LOC_Os07g18250, LOC_Os01g74120, LOC_Os12g12300, LOC_Os06g10320, LOC_Os02g17880, LOC_Os04g23170, LOC_Os12g15860, LOC_Os06g12910, LOC_Os11g07470, LOC_Os03g15900, LOC_Os03g22060, LOC_Os05g18570, LOC_Os03g61480, LOC_Os12g08390, LOC_Os11g19180, LOC_Os08g34790, LOC_Os07g12160, LOC_Os06g03290, LOC_Os06g17700,
LOC_Os07g25660, LOC_Os11g24570, LOC_Os04g43590, LOC_Os11g27470, LOC_Os06g09220, LOC_Os05g42940, LOC_Os03g48060, LOC_Os03g61750, LOC_Os08g38380, LOC_Os10g29610, LOC_Os09g14350, LOC_Os12g28640, LOC_Os07g30820, LOC_Os05g44390, LOC_Os04g47030, LOC_Os02g35070, LOC_Os05g25360, LOC_Os09g15835, LOC_Os01g36810, LOC_Os08g06490, LOC_Os12g05820, LOC_Os07g41570, LOC_Os08g44530, LOC_Os05g48840, LOC_Os04g05460,
LOC_Os10g20670, LOC_Os02g28470, LOC_Os02g47910, LOC_Os12g16310, LOC_Os08g14050, LOC_Os07g25130, LOC_Os11g40040, LOC_Os09g28940, LOC_Os08g30400, LOC_Os11g08060, LOC_Os07g32470, LOC_Os12g27500, LOC_Os03g02620, LOC_Os03g56360, LOC_Os08g19730, LOC_Os08g35060, LOC_Os03g37730, LOC_Os09g12680, LOC_Os05g30840, LOC_Os11g47442, LOC_Os01g08850, LOC_Os04g41010, LOC_Os06g04650, LOC_Os10g07060, LOC_Os03g35920,
LOC_Os07g41630, LOC_Os08g37950, LOC_Os04g59360, LOC_Os06g39170, LOC_Os10g34350, LOC_Os05g50420, LOC_Os12g04860, LOC_Os02g18580, LOC_Os10g02250, LOC_Os11g47060, LOC_Os12g37080, LOC_Os04g20630, LOC_Os10g33980, LOC_Os11g11750, LOC_Os08g43600, LOC_Os10g24030, LOC_Os11g40270, LOC_Os08g05770, LOC_Os12g18630, LOC_Os09g38720, LOC_Os12g39430, LOC_Os01g57460, LOC_Os01g02334, LOC_Os06g30860, LOC_Os07g40530,
LOC_Os08g09820, LOC_Os10g25770, LOC_Os04g04950, LOC_Os04g29730, LOC_Os03g32580, LOC_Os05g07880, LOC_Os03g52300, LOC_Os04g28180, LOC_Os04g14740, LOC_Os07g33300, LOC_Os07g45910, LOC_Os02g51230, LOC_Os10g39044, LOC_Os10g42860, LOC_Os02g12720, LOC_Os03g11600, LOC_Os07g30330, LOC_Os02g27190, LOC_Os05g20860, LOC_Os01g59320, LOC_Os04g30000, LOC_Os04g55170, LOC_Os01g45050, LOC_Os03g50940, LOC_Os01g18860,
LOC_Os05g39190, LOC_Os02g14150, LOC_Os06g41980, LOC_Os04g16080, LOC_Os11g08940, LOC_Os05g24810, LOC_Os08g34130, LOC_Os05g30920, LOC_Os02g17520, 60SP0, LOC_Os12g34419, LOC_Os06g26080, LOC_Os09g09700, LOC_Os03g62100, LOC_Os07g10940, LOC_Os06g38920, LOC_Os08g17770, LOC_Os10g06620, LOC_Os05g45400, LOC_Os12g10380, LOC_Os04g55879, LOC_Os06g48660, LOC_Os07g47640, LOC_Os07g47530, LOC_Os11g30180,
LOC_Os07g27100, LOC_Os01g29550, LOC_Os08g09640, LOC_Os02g51070, LOC_Os02g01010, LOC_Os04g38270, LOC_Os07g07820, LOC_Os02g12580, LOC_Os01g63510, LOC_Os02g05110, LOC_Os04g48375, LOC_Os04g11330, LOC_Os07g09650, LOC_Os11g08640, LOC_Os04g51420, LOC_Os07g32990, LOC_Os04g46380, LOC_Os03g31200, LOC_Os02g49130, LOC_Os05g29680, LOC_Os04g27510, LOC_Os07g17140, LOC_Os11g16400, LOC_Os07g23830, LOC_Os07g43490,
LOC_Os01g60569, LOC_Os07g12410, LOC_Os07g44550, LOC_Os01g31450, LOC_Os01g74130, LOC_Os08g37940, LOC_Os04g43164, LOC_Os02g54040, LOC_Os08g26080, LOC_Os02g45770, LOC_Os11g27630, LOC_Os12g23530, LOC_Os09g37930, LOC_Os05g03020, LOC_Os05g11490, LOC_Os10g41670, LOC_Os06g31860, LOC_Os08g35790, LOC_Os07g01610, LOC_Os05g40860, LOC_Os03g27340, LOC_Os02g37890, LOC_Os05g35300, LOC_Os09g24300, LOC_Os10g11640,
LOC_Os11g25740, LOC_Os08g21541, LOC_Os05g19940, LOC_Os04g49520, LOC_Os04g19990, LOC_Os03g05806, LOC_Os06g05390, LOC_Os12g32330, LOC_Os04g32650, LOC_Os04g34760, LOC_Os03g45010, LOC_Os09g19780, LOC_Os03g20580, LOC_Os03g26850, LOC_Os01g29710, LOC_Os01g42110, LOC_Os03g38860, LOC_Os06g19700, LOC_Os11g20600, LOC_Os03g55094, LOC_Os07g42104, LOC_Os05g38860, LOC_Os02g04460, LOC_Os06g24000, LOC_Os05g11970,
LOC_Os01g41360, LOC_Os03g08800, LOC_Os01g68240, LOC_Os03g53270, LOC_Os12g35890, LOC_Os01g32550, LOC_Os10g17570, LOC_Os01g43860, LOC_Os11g04050, LOC_Os12g24250, LOC_Os02g21220, LOC_Os07g20880, LOC_Os08g30620, LOC_Os09g30190, LOC_Os08g18140, LOC_Os07g38630, LOC_Os04g57470, LOC_Os12g07940, LOC_Os05g14840, LOC_Os04g28370, LOC_Os07g46500, LOC_Os11g07700, LOC_Os02g01365, LOC_Os07g44004, LOC_Os11g13830,
LOC_Os03g41690, LOC_Os10g33530, LOC_Os04g05370, LOC_Os03g61140, LOC_Os05g37510, LOC_Os11g23850, LOC_Os08g23150, LOC_Os07g24390, LOC_Os06g02840, LOC_Os01g52820, LOC_Os12g42730, LOC_Os07g23590, LOC_Os12g17240, LOC_Os02g10750, LOC_Os06g13180, LOC_Os03g37900, LOC_Os01g14800, LOC_Os05g39610, LOC_Os04g14510, LOC_Os08g18079, LOC_Os10g36340, LOC_Os03g02150, LOC_Os02g03230, LOC_Os11g43310, LOC_Os11g35800
